Pathway: Protein processing in endoplasmic reticulum - Bacillus smithii
KEGG pathway bsm04141
Organism: Bacillus smithii (Prokaryotes > Bacteria > Bacilli > Bacillus)
Projected from a reference pathway through KEGG orthologs, so not all of it need apply to this organism.
Class: Genetic Information Processing > Folding, sorting and degradation

The endoplasmic reticulum (ER) is a subcellular organelle where proteins are folded with the help of lumenal chaperones. Newly synthesized peptides enter the ER via the sec61 pore and are glycosylated. Correctly folded proteins are packaged into transport vesicles that shuttle them to the Golgi complex. Misfolded proteins are retained within the ER lumen in complex with molecular chaperones. Proteins that are terminally misfolded bind to BiP and are directed toward degradation through the proteasome in a process called ER-associated degradation (ERAD). Accumulation of misfolded proteins in the ER causes ER stress and activates a signaling pathway called the unfolded protein response (UPR). In certain severe situations, however, the protective mechanisms activated by the UPR are not sufficient to restore normal ER function and cells die by apoptosis.

Genes
* BSM4216_1862: Chaperone protein HtpG [K04079]
* BSM4216_1668: Molecular chaperone small heat shock protein [K13993]
* BSM4216_2294: hypothetical protein [K13993]
